L-ascorbate biosynthesis in Nonomuraea longispora

Class: Cofactor biosynthesis. Proteins placed by automatic annotation (unreviewed entries).

Other members. Genes: E1267_26155 (A0A4R4N655)
